Fatty acid biosynthesis in Eumeta japonica

Class: Lipid metabolism. Proteins placed by automatic annotation (unreviewed entries).

Member: 3-hydroxyacyl-[acyl-carrier-protein] dehydratase (EC 4.2.1.59); 3-oxoacyl-[acyl-carrier-protein] reductase (EC 1.1.1.100); beta-ketoacyl-[acyl-carrier-protein] synthase I (EC 2.3.1.41); enoyl-[acyl-carrier-protein] reductase (NADPH, Re-specific) (EC 1.3.1.39); enoyl-[acyl-carrier-protein] reductase (EC 1.3.1.104); oleoyl-[acyl-carrier-protein] hydrolase (EC 3.1.2.14); [acyl-carrier-protein] S-acetyltransferase (EC 2.3.1.38). Genes: FASN (EVAR_93985_1, A0A4C1TPB6)
  a (3R)-hydroxyacyl-[ACP] = a (2E)-enoyl-[ACP] + H2O [RHEA:13097]
  (3R)-hydroxydecanoyl-[ACP] = (2E)-decenoyl-[ACP] + H2O [RHEA:41860]
  a (3R)-hydroxyacyl-[ACP] + NADP(+) = a 3-oxoacyl-[ACP] + NADPH + H(+) [RHEA:17397]
  a fatty acyl-[ACP] + malonyl-[ACP] + H(+) = a 3-oxoacyl-[ACP] + holo-[ACP] + CO2 [RHEA:22836]
  tetradecanoyl-[ACP] + malonyl-[ACP] + H(+) = 3-oxohexadecanoyl-[ACP] + holo-[ACP] + CO2 [RHEA:41900]
  decanoyl-[ACP] + malonyl-[ACP] + H(+) = 3-oxododecanoyl-[ACP] + holo-[ACP] + CO2 [RHEA:41868]
  octanoyl-[ACP] + malonyl-[ACP] + H(+) = 3-oxodecanoyl-[ACP] + holo-[ACP] + CO2 [RHEA:41852]
  hexanoyl-[ACP] + malonyl-[ACP] + H(+) = 3-oxooctanoyl-[ACP] + holo-[ACP] + CO2 [RHEA:41836]
  dodecanoyl-[ACP] + malonyl-[ACP] + H(+) = 3-oxotetradecanoyl-[ACP] + holo-[ACP] + CO2 [RHEA:41884]
  butanoyl-[ACP] + malonyl-[ACP] + H(+) = 3-oxohexanoyl-[ACP] + holo-[ACP] + CO2 [RHEA:41820]
  a 2,3-saturated acyl-[ACP] + NADP(+) = a (2E)-enoyl-[ACP] + NADPH + H(+) [RHEA:22564]
  (3R)-hydroxyhexadecanoyl-[ACP] = (2E)-hexadecenoyl-[ACP] + H2O [RHEA:41908]
  (3R)-hydroxyhexanoyl-[ACP] = (2E)-hexenoyl-[ACP] + H2O [RHEA:41828]
  3-oxodecanoyl-[ACP] + NADPH + H(+) = (3R)-hydroxydecanoyl-[ACP] + NADP(+) [RHEA:41856]
  (3R)-hydroxybutanoyl-[ACP] = (2E)-butenoyl-[ACP] + H2O [RHEA:41808]
  3-oxohexanoyl-[ACP] + NADPH + H(+) = (3R)-hydroxyhexanoyl-[ACP] + NADP(+) [RHEA:41824]
  hexadecanoyl-[ACP] + malonyl-[ACP] + H(+) = 3-oxooctadecanoyl-[ACP] + holo-[ACP] + CO2 [RHEA:41916]
  (3R)-hydroxydodecanoyl-[ACP] = (2E)-dodecenoyl-[ACP] + H2O [RHEA:41876]
  (3R)-hydroxytetradecanoyl-[ACP] = (2E)-tetradecenoyl-[ACP] + H2O [RHEA:41892]
  (3R)-hydroxyoctanoyl-[ACP] = (2E)-octenoyl-[ACP] + H2O [RHEA:41844]
  3-oxohexadecanoyl-[ACP] + NADPH + H(+) = (3R)-hydroxyhexadecanoyl-[ACP] + NADP(+) [RHEA:41904]
  (2E)-butenoyl-[ACP] + NADPH + H(+) = butanoyl-[ACP] + NADP(+) [RHEA:41812]
  3-oxobutanoyl-[ACP] + NADPH + H(+) = (3R)-hydroxybutanoyl-[ACP] + NADP(+) [RHEA:41804]
  3-oxooctanoyl-[ACP] + NADPH + H(+) = (3R)-hydroxyoctanoyl-[ACP] + NADP(+) [RHEA:41840]
  3-oxooctadecanoyl-[ACP] + NADPH + H(+) = (3R)-hydroxyoctadecanoyl-[ACP] + NADP(+) [RHEA:41920]
  hexadecanoyl-[ACP] + H2O = hexadecanoate + holo-[ACP] + H(+) [RHEA:41932]
  holo-[ACP] + acetyl-CoA = acetyl-[ACP] + CoA [RHEA:41788]
  (2E)-hexenoyl-[ACP] + NADPH + H(+) = hexanoyl-[ACP] + NADP(+) [RHEA:41832]
  (2E)-hexadecenoyl-[ACP] + NADPH + H(+) = hexadecanoyl-[ACP] + NADP(+) [RHEA:41912]
  tetradecanoyl-[ACP] + H2O = tetradecanoate + holo-[ACP] + H(+) [RHEA:30123]
  3-oxododecanoyl-[ACP] + NADPH + H(+) = (3R)-hydroxydodecanoyl-[ACP] + NADP(+) [RHEA:41872]
  acetyl-[ACP] + malonyl-[ACP] + H(+) = 3-oxobutanoyl-[ACP] + holo-[ACP] + CO2 [RHEA:41800]
  3-oxotetradecanoyl-[ACP] + NADPH + H(+) = (3R)-hydroxytetradecanoyl-[ACP] + NADP(+) [RHEA:41888]
  (2E)-decenoyl-[ACP] + NADPH + H(+) = decanoyl-[ACP] + NADP(+) [RHEA:41864]
  (2E)-dodecenoyl-[ACP] + NADPH + H(+) = dodecanoyl-[ACP] + NADP(+) [RHEA:41880]
  (2E)-octenoyl-[ACP] + NADPH + H(+) = octanoyl-[ACP] + NADP(+) [RHEA:41848]
  (3R)-hydroxyoctadecanoyl-[ACP] = (2E)-octadecenoyl-[ACP] + H2O [RHEA:41924]
  (2E)-tetradecenoyl-[ACP] + NADPH + H(+) = tetradecanoyl-[ACP] + NADP(+) [RHEA:41896]
  (2E)-octadecenoyl-[ACP] + NADPH + H(+) = octadecanoyl-[ACP] + NADP(+) [RHEA:41928]
Other members. Genes: Fasn (EVAR_44213_1, A0A4C1W3L9), Fasn (EVAR_96863_1, A0A4C1WK22), FASN (EVAR_96881_1, A0A4C1WLC4), FASN (EVAR_35869_1, A0A4C1WTA5), Fasn (EVAR_89939_1, A0A4C1XNZ5), FASN (EVAR_89923_1, A0A4C1XQJ7), FASN (EVAR_68643_1, A0A4C1ZZF2), FASN (EVAR_89171_1, A0A4C2A7G3)
